A KEGG organism pathway
Organism: Marinibacterium sp. SX1 (Prokaryotes > Bacteria > Alphaproteobacteria > Marinibacterium)
Derived from the reference map by orthology, which does not show that the pathway is active here.
Only part of this genome's gene assignments is listed here.

Reactions
* D-Xylulose <=> D-Xylulose 5-phosphate. ATP + D-Xylulose <=> ADP + D-Xylulose 5-phosphate (R01639, EC 2.7.1.17). Catalysed by xylulokinase: xylB (ACK3BB_07560).

Name of this pathway: Pentose and glucuronate interconversions - Marinibacterium sp. SX1
KEGG pathway masx00040
Class: Metabolism > Carbohydrate metabolism
